# RNA biosynthesis > RNA polymerase II-dependent transcription > transcription co-activation > TAF module shared with SAGA/TFIId complexes > component TAF12

Organism: Magnolia biondii
Source: MapMan bin assignment (PLAZA 5.0)

Genes assigned to this bin (1):
- MBI14_g32128_MAGBIO

Identifier: 15.3.4.1.5
Parent bin: RNA biosynthesis > RNA polymerase II-dependent transcription > transcription co-activation > TAF module shared with SAGA/TFIId complexes
